Organism: Zea mays
Source: MapMan bin assignment (MapMan store resource 537)

Large subunit (2):
LOC103636016 LOC103651512

Small subunit (2):
- LOC100273931 (carbamoyl-phosphate synthase small chain)
- LOC100193467 (uncharacterized LOC100193467)

MapMan bin: Amino acid metabolism > glutamate group amino acid biosynthesis > glutamate-derived amino acids > arginine > carbamoyl phosphate synthetase heterodimer
Identifier: 4.1.1.2.1
Parent bin: Amino acid metabolism > glutamate group amino acid biosynthesis > glutamate-derived amino acids > arginine
Child terms with annotated genes: Amino acid metabolism > glutamate group amino acid biosynthesis > glutamate-derived amino acids > arginine > carbamoyl phosphate synthetase heterodimer > large subunit (2); Amino acid metabolism > glutamate group amino acid biosynthesis > glutamate-derived amino acids > arginine > carbamoyl phosphate synthetase heterodimer > small subunit (2)
